# methylmalonate semialdehyde dehydrogenase deficiency pathway

Organism: Mus musculus
Source: Rat Genome Database Pathway Ontology annotations
Evidence codes: ISO sequence orthology

A rare autosomal recessive disorder resulting from alterations purine-pyrimidine and/or amino acid metabolic pathways.

Genes annotated directly: ISO from SMPDB (30):
Abat Acaa2 Acad8 Acadm Acads Acadsb Acat1 Aldh2 Aldh6a1 Aox1 Auh Bcat1 Bckdha Bckdhb Dbt Dld Echs1 Hibadh Hibch Hmgcl Hmgcs2 Hsd17b10 Ivd Mccc1 Mccc2
Mcee Mmut Oxct1 Pcca Pccb

Identifier: PW:0001809
Parent terms: is a inborn error of amino acid metabolism pathway; is a inborn error of purine-pyrimidine metabolism pathway
